L-arginine biosynthesis in Apiotrichum porosum

Class: Amino-acid biosynthesis. Proteins placed by automatic annotation (unreviewed entries).

Sub-pathway: N(2)-acetyl-L-ornithine from L-glutamate
Step 1 of 4: amino-acid N-acetyltransferase (EC 2.3.1.1). Genes: ARG2 (EHS24_003618, A0A427XEN5)
  L-glutamate + acetyl-CoA = N-acetyl-L-glutamate + CoA + H(+) [RHEA:24292]
Step 1 of 4: amino-acid N-acetyltransferase (EC 2.3.1.1); glutamate N-acetyltransferase (EC 2.3.1.35). Genes: EHS24_006561 (A0A427Y1F8)
  L-glutamate + acetyl-CoA = N-acetyl-L-glutamate + CoA + H(+) [RHEA:24292]
  N(2)-acetyl-L-ornithine + L-glutamate = N-acetyl-L-glutamate + L-ornithine [RHEA:15349]

Not placed at a step:
Other members. Genes: ARG8 (EHS24_003365, A0A427XEZ6), EHS24_002852 (A0A427XG41), ARG1 (EHS24_002931, A0A427XG47)
